# 29708.t000001 targets

Organism: Ricinus communis
Source: PlantRegMap
Method: promoter motif matches that lie in conserved elements or pass the FunTFBS conservation filter

Targets with a functional binding site (FunTFBS) (5):
29428.t000007, 29611.t000008, 29801.t000030, 30068.t000067, 30170.t000770

Targets with a motif in a conserved element (40):
30093.t000014 29687.t000005 29648.t000071 29908.t000258 29840.t000015 30174.t000144 30025.t000002 30076.t000056 28859.t000008 29794.t000168 30186.t000010 30174.t000049 30148.t000026 29910.t000038 29842.t000077 28350.t000004 30156.t000058 30190.t000165 30170.t000407 29747.t000029 29739.t000157 29780.t000004 29751.t000084 29794.t000103 29794.t000169
30090.t000006 27866.t000005 29584.t000002 30160.t000008 29966.t000011 30131.t000112 29816.t000009 29904.t000034 28320.t000048 29818.t000022 30010.t000003 28629.t000012 30076.t000189 30174.t000066 30078.t000028
